Pathway: Pentose and glucuronate interconversions - Weissella koreensis
KEGG pathway wko00040
Organism: Weissella koreensis (Prokaryotes > Bacteria > Bacilli > Weissella)
The steps and any description are KEGG's general ones. This genome's genes are matched to them by orthology.
Class: Metabolism > Carbohydrate metabolism

## Reactions
  D-Xylulose <=> D-Xylulose 5-phosphate. ATP + D-Xylulose <=> ADP + D-Xylulose 5-phosphate (R01639, EC 2.7.1.17). Catalysed by xylulokinase: WKK_04490.
  D-Glucose 1-phosphate => UDP-glucose. UTP + D-Glucose 1-phosphate <=> Diphosphate + UDP-glucose (R00289, EC 2.7.7.9). Catalysed by UTP--glucose-1-phosphate uridylyltransferase: WKK_05185.
  D-Xylose <=> D-Xylulose (R01432, EC 5.3.1.5). Catalysed by xylose isomerase: WKK_04485.
  D-Xylulose <=> D-Lyxose (R01898, EC 5.3.1.15). Catalysed by D-lyxose ketol-isomerase: WKK_00140.
  D-Ribulose 5-phosphate <=> D-Xylulose 5-phosphate (R01529, EC 5.1.3.1). Catalysed by ribulose-phosphate 3-epimerase: WKK_00680.
  L-Arabinose <=> L-Ribulose (R01761, EC 5.3.1.4). Catalysed by L-arabinose isomerase: WKK_01700.
  L-Ribulose 5-phosphate <=> D-Xylulose 5-phosphate (R05850, EC 5.1.3.4). Catalysed by L-ribulose-5-phosphate 4-epimerase: araD (WKK_01705).
